One subsystem of Gut microbiome atlas model msp_0462, a genome-scale metabolic model of unclassified Ruminococcaceae (metagenomic species pangenome msp_0462): 15 reactions.
The model file names no subsystems; reactions are grouped by the subsystem or pathway that their identifiers have in BiGG, VMH, KEGG or MetaCyc, so a group may be only a fragment of its pathway.

reaction | equation | compartment | EC | gene rule | PMID
NAD+ phosphohydrolase | H2O + NAD => AMP + Nicotinamide ribonucleotide | cytosol | 3.6.1.22, 3.6.1.9 | - | -
ATP:nicotinamide-nucleotide adenylyltransferase | ATP + Nicotinamide ribonucleotide <=> NAD + PPi | cytosol | 2.7.7.1, 2.7.7.18 | - | -
Nicotinamide-nucleotide:pyrophosphate | PPi + Nicotinamide ribonucleotide <=> H+ + PRPP + Nicotinamide | cytosol | 2.4.2.12 | - | -
Nicotinate D-ribonucleotide:pyrophosphate phosphoribosyltransferase | PPi + Nicotinate ribonucleotide <=> H+ + PRPP + Niacin | cytosol | 2.4.2.11 | - | -
Nicotinate D-ribonucleoside:orthophosphate ribosyltransferase | Phosphate + Nicotinate D-ribonucleoside <=> Niacin + Ribose 1-phosphate | cytosol | 2.4.2.1 | - | -
N-Ribosylnicotinamide:orthophosphate ribosyltransferase | Phosphate + N-Ribosylnicotinamide <=> Nicotinamide + Ribose 1-phosphate | cytosol | 2.4.2.1 | - | -
Nicotinamide amidohydrolase | H2O + Nicotinamide => NH3 + Niacin | cytosol | 3.5.1.19 | - | -
Nicotinamide-D-ribonucleotide amidohydrolase | H2O + Nicotinamide ribonucleotide => NH3 + Nicotinate ribonucleotide | cytosol | 3.5.1.42 | - | -
ATP:nicotinamide-nucleotide adenylyltransferase | ATP + Nicotinate ribonucleotide <=> PPi + Deamido-NAD | cytosol | 2.7.7.1, 2.7.7.18 | - | -
Deamido-NAD+:L-glutamine amido-ligase (AMP-forming) | H2O + ATP + L-Glutamine + Deamido-NAD => NAD + PPi + AMP + L-Glutamate | cytosol | 6.3.5.1 | - | -
Deamino-NAD+ nucleotidohydrolase | H2O + Deamido-NAD => AMP + Nicotinate ribonucleotide | cytosol | 3.6.1.9, 3.6.1.22 | - | -
Nicotinate D-ribonucleotide phosphohydrolase | H2O + Nicotinate ribonucleotide => Phosphate + H+ + Nicotinate D-ribonucleoside | cytosol | 3.1.3.5 | - | -
Nicotinamide ribonucleotide phosphohydrolase | H2O + Nicotinamide ribonucleotide => Phosphate + H+ + N-Ribosylnicotinamide | cytosol | 3.1.3.5 | - | -
N-Ribosylnicotinamide ribohydrolase | H2O + N-Ribosylnicotinamide => H+ + D-Ribose + Nicotinamide | cytosol | 3.2.2.1 | - | -
ATP:NAD+ 2'-phosphotransferase | ATP + NAD => NADP + ADP | cytosol | 2.7.1.23 | - | -

Subsystem: Nicotinate and nicotinamide metabolism